(R)-pantothenate biosynthesis in Kosmotoga arenicorallina S304

Class: Cofactor biosynthesis. Proteins placed by automatic annotation (unreviewed entries).

Sub-pathway: (R)-pantoate from 3-methyl-2-oxobutanoate
Step 1 of 2: 3-methyl-2-oxobutanoate hydroxymethyltransferase (EC 2.1.2.11). Genes: panB (AT15_08830, A0A176K235)
  (6R)-5,10-methylene-5,6,7,8-tetrahydrofolate + 3-methyl-2-oxobutanoate + H2O = 2-dehydropantoate + (6S)-5,6,7,8-tetrahydrofolate [RHEA:11824]

Sub-pathway: beta-alanine from L-aspartate
Step 1 of 1: aspartate 1-decarboxylase (EC 4.1.1.11). Genes: panD (AT15_07445, A0A176K2W5)
  L-aspartate + H(+) = beta-alanine + CO2 [RHEA:19497]

Sub-pathway: (R)-pantothenate from (R)-pantoate and beta-alanine
Step 1 of 1: pantoate--beta-alanine ligase (AMP-forming) (EC 6.3.2.1). Genes: panC (AT15_06865, A0A176K2H6)
  (R)-pantoate + beta-alanine + ATP = (R)-pantothenate + AMP + diphosphate + H(+) [RHEA:10912]
